Pathway: Quorum sensing - Aerosticca soli
KEGG pathway rbd02024
Organism: Aerosticca soli (Prokaryotes > Bacteria > other Gammaproteobacteria > Aerosticca)
The steps and any description are KEGG's general ones. This genome's genes are matched to them by orthology.
Only part of this genome's gene assignments is listed here.
Class: Cellular Processes > Cellular community - prokaryotes

Interactions and regulation (reference wiring, genes placed by orthology):
Key: -> activation, -| inhibition, => induced expression, =| repressed expression, --- binding, -+- dissociation, ..> indirect effect, -/- lost interaction, ... state change.
ALSL_1137 [fusK] -> ALSL_1138 [fusR] (phosphorylation)
ALSL_2288 [crp] => ALSL_0996 [zur]

Genes:
ALSL_0290: 2-keto-3-deoxy-D-arabino-heptulosonate-7-phosphate synthase I alpha [K01626; EC 2.5.1.54]
ALSL_2007: 2-keto-3-deoxy-D-arabino-heptulosonate-7-phosphate synthase II [K01626; EC 2.5.1.54]
ALSL_2204: anthranilate synthase, aminase component [K01657; EC 4.1.3.27]
ALSL_2293: anthranilate synthase, amidotransferase component [K01658; EC 4.1.3.27]
ALSL_1785: long-chain-fatty-acid--CoA ligase [K01897; EC 6.2.1.3]
ALSL_2222: long-chain-fatty-acid--CoA ligase [K01897; EC 6.2.1.3]
ALSL_2326: protein export cytoplasm protein SecA ATPase RNA helicase [K03070; EC 7.4.2.8]
ALSL_0098: preprotein translocase subunit SecB [K03071]
ALSL_2049: preprotein translocase subunit SecE [K03073]
ALSL_1947: preprotein translocase subunit SecG [K03075]
ALSL_2014: preprotein translocase subunit SecY [K03076]
ALSL_1806: signal recognition particle, subunit Ffh SRP54 [K03106; EC 3.6.5.4]
ALSL_2418: fused signal recognition particle receptor [K03110]
ALSL_1416: preprotein translocase subunit YajC [K03210]
ALSL_2703: YidC/Oxa1 family membrane protein insertase [K03217]
ALSL_1246: host factor-I protein [K03666]
ALSL_2180: two-component system, OmpR family, KDP operon response regulator KdpE [K07667]
ALSL_0996: Fur family transcriptional regulator, zinc uptake regulator [K09823]
ALSL_2288: CRP/FNR family transcriptional regulator, cyclic AMP receptor protein [K10914]
ALSL_1433: diaminohydroxyphosphoribosylaminopyrimidine deaminase [K11752; EC 3.5.4.26, 1.1.1.193]
ALSL_0194: outer membrane component of tripartite multidrug resistance system [K18139]
ALSL_2604: outer membrane component of tripartite multidrug resistance system [K18139]
ALSL_2617: heavy metal RND efflux outer membrane protein, CzcC family [K18139]
ALSL_1137: sensor histidine kinase [K20263; EC 2.7.13.3]
ALSL_1138: two-component system, NarL family, response regulator FusR [K20264]
